Coenzyme A biosynthesis in Acetobacter senegalensis

Class: Cofactor biosynthesis. Proteins placed by automatic annotation (unreviewed entries).

Sub-pathway: CoA from (R)-pantothenate
Step 1 of 5: pantothenate kinase (EC 2.7.1.33). Genes: baf (ASN_3100, A0A0U5EX29)
  (R)-pantothenate + ATP = (R)-4'-phosphopantothenate + ADP + H(+) [RHEA:16373]
Step 3 of 5: phosphopantothenoylcysteine decarboxylase (EC 4.1.1.36); phosphopantothenate--cysteine ligase (CTP) (EC 6.3.2.5). Genes: dfp (ASN_3612, A0A0U5BDT7)
  N-[(R)-4-phosphopantothenoyl]-L-cysteine + H(+) = (R)-4'-phosphopantetheine + CO2 [RHEA:16793]
  (R)-4'-phosphopantothenate + L-cysteine + CTP = N-[(R)-4-phosphopantothenoyl]-L-cysteine + CMP + diphosphate + H(+) [RHEA:19397]
Step 4 of 5: pantetheine-phosphate adenylyltransferase (EC 2.7.7.3). Genes: coaD (ASN_1123, A0A0U5ESV2)
  (R)-4'-phosphopantetheine + ATP + H(+) = 3'-dephospho-CoA + diphosphate [RHEA:19801]
Step 5 of 5: dephospho-CoA kinase (EC 2.7.1.24). Genes: coaE (ASN_304, A0A0U5EQC5)
  3'-dephospho-CoA + ATP = ADP + CoA + H(+) [RHEA:18245]
